Organism: Ovis aries

Ligands in cell-cell communication lists:
IL21: listed by ConnectomeDB2025; inferred from the human pair; PMID 11418623

Receptor: IL21R